Protein lipoylation via exogenous pathway in Cynoglossus semilaevis

Class: Protein modification. Proteins placed by automatic annotation (unreviewed entries).

Other members. Genes: ENSCSEG00000014169.1 (A0A3P8W6H4)
